MapMan bin: Cytoskeleton > actin and tubulin folding > CCT chaperonin folding complex > CCT5 epsilon subunit
Species: Cyanidioschyzon merolae
Database: MapMan bin assignment (Mercator4 X4, Ensembl Plants 39)
Identifier: 20.3.1.5
Parent bin: Cytoskeleton > actin and tubulin folding > CCT chaperonin folding complex

Genes assigned to this bin (1):
- CYME_CML276C (chaperonin containing TCP1, subunit 5)
